Proline degradation in Aquella oligotrophica DSM 100970

Genome GCF_002892535.1 (Betaproteobacteria); 2 of 2 orthologous groups present.

- AdhE, Succinate-semialdehyde dehydrogenase (COG1012; EC 1.2.1.16): CUN60_RS04995 (WP_102950973.1, 501 aa), CUN60_RS06025 (WP_102951166.1, 487 aa), CUN60_RS11150 (WP_102952114.1, 454 aa)
- PutA, Proline dehydrogenase (COG0506; EC 1.5.5.2): CUN60_RS00865 (WP_102950211.1, 1208 aa)
